L-histidine biosynthesis in Vineibacter terrae

Class: Amino-acid biosynthesis. Proteins placed by automatic annotation (unreviewed entries).

Sub-pathway: L-histidine from 5-phospho-alpha-D-ribose 1-diphosphate
Step 1 of 9: ATP phosphoribosyltransferase (EC 2.4.2.17). Genes: hisG (FHP25_09615, A0A5C8PRB2)
  1-(5-phospho-beta-D-ribosyl)-ATP + diphosphate = 5-phospho-alpha-D-ribose 1-diphosphate + ATP [RHEA:18473]
Step 2 of 9: phosphoribosyl-ATP diphosphatase (EC 3.6.1.31). Genes: hisE (FHP25_15330, A0A5C8PMG5)
  1-(5-phospho-beta-D-ribosyl)-ATP + H2O = 1-(5-phospho-beta-D-ribosyl)-5'-AMP + diphosphate + H(+) [RHEA:22828]
Step 3 of 9: phosphoribosyl-AMP cyclohydrolase (EC 3.5.4.19); phosphoribosyl-ATP diphosphatase (EC 3.6.1.31). Genes: hisI (FHP25_04020, A0A5C8PUL1)
  1-(5-phospho-beta-D-ribosyl)-5'-AMP + H2O = 1-(5-phospho-beta-D-ribosyl)-5-[(5-phospho-beta-D-ribosylamino)methylideneamino]imidazole-4-carboxamide [RHEA:20049]
  1-(5-phospho-beta-D-ribosyl)-ATP + H2O = 1-(5-phospho-beta-D-ribosyl)-5'-AMP + diphosphate + H(+) [RHEA:22828]
Step 4 of 9: 1-(5-phosphoribosyl)-5-[(5-phosphoribosylamino)methylideneamino]imidazole-4-carboxamide isomerase (EC 5.3.1.16). Genes: hisA (FHP25_15350, A0A5C8PLA0)
  1-(5-phospho-beta-D-ribosyl)-5-[(5-phospho-beta-D-ribosylamino)methylideneamino]imidazole-4-carboxamide = 5-[(5-phospho-1-deoxy-D-ribulos-1-ylimino)methylamino]-1-(5-phospho-beta-D-ribosyl)imidazole-4-carboxamide [RHEA:15469]
Step 5 of 9: imidazole glycerol-phosphate synthase (EC 4.3.2.10). Genes: hisF (FHP25_15335, A0A5C8PMZ2), hisF (FHP25_09905, A0A5C8PPG7)
  5-[(5-phospho-1-deoxy-D-ribulos-1-ylimino)methylamino]-1-(5-phospho-beta-D-ribosyl)imidazole-4-carboxamide + L-glutamine = D-erythro-1-(imidazol-4-yl)glycerol 3-phosphate + 5-amino-1-(5-phospho-beta-D-ribosyl)imidazole-4-carboxamide + L-glutamate + H(+) [RHEA:24793]
Step 5 of 9: imidazole glycerol-phosphate synthase (EC 4.3.2.10); glutaminase (EC 3.5.1.2). Genes: hisH (FHP25_09900, A0A5C8PPW2), hisH (FHP25_02160, A0A5C8PU70)
  5-[(5-phospho-1-deoxy-D-ribulos-1-ylimino)methylamino]-1-(5-phospho-beta-D-ribosyl)imidazole-4-carboxamide + L-glutamine = D-erythro-1-(imidazol-4-yl)glycerol 3-phosphate + 5-amino-1-(5-phospho-beta-D-ribosyl)imidazole-4-carboxamide + L-glutamate + H(+) [RHEA:24793]
  L-glutamine + H2O = L-glutamate + NH4(+) [RHEA:15889]
Step 6 of 9: imidazoleglycerol-phosphate dehydratase (EC 4.2.1.19). Genes: hisB (FHP25_02165, A0A5C8PV92)
  D-erythro-1-(imidazol-4-yl)glycerol 3-phosphate = 3-(imidazol-4-yl)-2-oxopropyl phosphate + H2O [RHEA:11040]
Step 7 of 9: histidinol-phosphate transaminase (EC 2.6.1.9). Genes: hisC (FHP25_21915, A0A5C8PHP4), hisC (FHP25_16735, A0A5C8PM80)
  L-histidinol phosphate + 2-oxoglutarate = 3-(imidazol-4-yl)-2-oxopropyl phosphate + L-glutamate [RHEA:23744]
Step 8 of 9: histidinol-phosphatase (EC 3.1.3.15). Genes: hisN (FHP25_16935, A0A5C8PLR0)
  L-histidinol phosphate + H2O = L-histidinol + phosphate [RHEA:14465]
Step 9 of 9: histidinol dehydrogenase (EC 1.1.1.23). Genes: hisD (FHP25_09620, A0A5C8PRK9)
  L-histidinol + 2 NAD(+) + H2O = L-histidine + 2 NADH + 3 H(+) [RHEA:20641]

Not placed at a step:
Other members. Genes: hisZ (FHP25_33505, A0A5C8PCA3)
